Histidine metabolism in unclassified Sutterellaceae (metagenomic species pangenome msp_1152)
Subsystem of Gut microbiome atlas model msp_1152, a genome-scale metabolic model of unclassified Sutterellaceae (metagenomic species pangenome msp_1152). It holds 10 reactions.
The model file names no subsystems; reactions are grouped by the subsystem or pathway that their identifiers have in BiGG, VMH, KEGG or MetaCyc, so a group may be only a fragment of its pathway.

1. 1-(5-Phospho-D-ribosyl)-ATP:pyrophosphate phosphoribosyl-transferase (rxn00789), EC 2.4.2.17
   ATP + PRPP → PPi + Phosphoribosyl-ATP  (cytosol)

2. Phosphoribosyl-ATP pyrophosphohydrolase (rxn02834), EC 3.6.1.31
   H2O + Phosphoribosyl-ATP → PPi + Phosphoribosyl-AMP  (cytosol)

3. 1-(5-phospho-D-ribosyl)-AMP 1,6-hydrolase (rxn02835), EC 3.5.4.19
   H2O + Phosphoribosyl-AMP ⇌ phosphoribosylformiminoaicar-phosphate  (cytosol)

4. N-(5'-Phospho-D-ribosylformimino)-5-amino-1- (rxn03175), EC 5.3.1.16
   phosphoribosylformiminoaicar-phosphate ⇌ phosphoribulosylformimino-AICAR-phosphate  (cytosol)

5. Imidazole-glycerol-3-phosphate synthase (rxn03135), EC 2.4.2.-, 4.1.3.-, 4.3.2.10
   L-Glutamine + phosphoribulosylformimino-AICAR-phosphate → L-Glutamate + H+ + D-erythro-imidazol-glycerol-phosphate + AICAR  (cytosol)

6. 5-Amino-2-oxopentanoate:2-oxoglutarate aminotransferase (rxn02320), EC 2.6.1.9
   2-Oxoglutarate + L-histidinol-phosphate ⇌ L-Glutamate + imidazole acetol-phosphate  (cytosol)

7. D-erythro-1-(Imidazol-4-yl)glycerol 3-phosphate hydro-lyase (rxn02473), EC 4.2.1.19
   D-erythro-imidazol-glycerol-phosphate → H2O + imidazole acetol-phosphate  (cytosol)

8. Nalpha-(beta-alanyl)-L-histidine hydrolase (rxn00865), EC 3.4.13.3, 3.4.13.20
   H2O + Carnosine ⇌ beta-Alanine + L-Histidine  (cytosol)

9. L-Histidinol-phosphate phosphohydrolase (rxn02160), EC 3.1.3.15
   H2O + L-histidinol-phosphate → Phosphate + H+ + L-Histidinol  (cytosol)

10. Imidazole acetaldehyde:NAD+ oxidoreductase (rxn02853), EC 1.2.1.3
   H2O + NAD + Imidazole acetaldehyde → NADH + 2 H+ + 4-Imidazoleacetate  (cytosol)